Organism: Pistricoccus aurantiacus CBA4606, genome GCF_007954585.1 (Gammaproteobacteria); 7 of 46 orthologous groups of one pathway present.

- Cas1, CRISPR-Cas system-associated integrase Cas1 (COG1518): FGL86_RS02955 (WP_147183199.1, 325 aa)
- Csa3, CRISPR-associated protein Csa3, CARF domain (COG3415): FGL86_RS03835 (WP_147183357.1, 370 aa), FGL86_RS06230 (WP_147183772.1, 370 aa), FGL86_RS12045 (WP_147184776.1, 118 aa), FGL86_RS16875 (WP_246131815.1, 312 aa)
- Cas3f, CRISPR-Cas type I-F system-associated endonuclease/helicase Cas3f, fused to Cas2 domain (COG5932): FGL86_RS02950 (WP_147183198.1, 1133 aa)
- Cas5f, CRISPR-Cas system type I-F effector complex subunit Cas5f/Csy2,  RAMP superfamily (COG5933): FGL86_RS02930 (WP_147183195.1, 333 aa)
- Cas6f, CRISPR-Cas system endoribonuclease Cas6f/Csy4, RAMP superfamily (COG5935): FGL86_RS02920 (WP_147183193.1, 189 aa)
- Cas7f, CRISPR-Cas system type I-F effector complex subunit Cas7f/Csy3,  RAMP superfamily (COG5936): FGL86_RS02925 (WP_147183194.1, 345 aa)
- Cas8f, CRISPR-Cas system type I-F effector complex large subunit Cas8f (COG5943): FGL86_RS02935 (WP_246131715.1, 326 aa), FGL86_RS02945 (WP_222433787.1, 149 aa)
Not found in this genome: Cas3 (COG1203), Csm5 (COG1332), Cmr4 (COG1336), Csm3 (COG1337), Cas2 (COG1343), Cas10 (COG1353), Cmr1 (COG1367), Csm2 (COG1421), Cas4 (COG1468), Csx1 (COG1517), Csm4 (COG1567), Cas6 (COG1583), Cmr6 (COG1604), Cas5 (COG1688), Cmr3 (COG1769), Cas7 (COG1857), Cas3 (COG2254), Cmr5 (COG3337), Cas9 (COG3513), Cas7 (COG3649), Csm6 (COG4006), Cas4 (COG4343), Cas6a (COG5551), Cas10d (COG5930), Cas12a (COG5931), Cas6e (COG5934), Cas8a4 (COG5937), Cas8b1 (COG5938), Cas8b2 (COG5939), Cas8b3 (COG5940), Cas8c (COG5941), Cas8e (COG5942), Cas8g1 (COG5944), Csb1gr7 (COG5945), Csb5gr5 (COG5946), Csc1gr5 (COG5947), Csc2gr7 (COG5948), Cse2gr11 (COG5949), Csx10gr5 (COG5950)

Pathway or system: CRISPR-Cas system.
